# Amino acid metabolism > biosynthesis > pyruvate family > pyruvate-derived amino acids > leucine > isopropylmalate isomerase heterodimer > small subunit

Organism: Salvia bowleyana
Source: MapMan bin assignment (PLAZA 5.0)

Genes assigned to this bin (3):
- SalBow1G7183
- SalBow6G1227
- SalBow1G0783

Identifier: 4.1.3.2.5.2.2
Parent bin: Amino acid metabolism > biosynthesis > pyruvate family > pyruvate-derived amino acids > leucine > isopropylmalate isomerase heterodimer
